Fatty acid degradation - Pyrobaculum oguniense
KEGG pathway pog00071
Organism: Pyrobaculum oguniense (Prokaryotes > Archaea > Thermoproteota > Pyrobaculum)
Genes are placed on KEGG's reference pathway by orthology. The organism may not use every step.
Class: Metabolism > Lipid metabolism

## beta-Oxidation (module M00087, partly present)
Step 1: Palmitoyl-CoA => trans-Hexadec-2-enoyl-CoA. Palmitoyl-CoA + FAD <=> trans-Hexadec-2-enoyl-CoA + FADH2 (R01279, EC 1.3.8.7). Catalysed by acyl-CoA dehydrogenase: Pogu_2784.
Step 2: trans-Hexadec-2-enoyl-CoA <=> (S)-3-Hydroxyhexadecanoyl-CoA. (S)-3-Hydroxyhexadecanoyl-CoA <=> trans-Hexadec-2-enoyl-CoA + H2O (R04738, EC 4.2.1.17). Catalysed by enoyl-CoA hydratase: Pogu_1350.
Step 3: (S)-3-Hydroxyhexadecanoyl-CoA <=> 3-Oxopalmitoyl-CoA. Reaction R04737. No gene is listed for this step.
Step 4: 3-Oxopalmitoyl-CoA <=> Tetradecanoyl-CoA + Acetyl-CoA. Tetradecanoyl-CoA + Acetyl-CoA <=> CoA + 3-Oxopalmitoyl-CoA (R03991, EC 2.3.1.16). Catalysed by acetyl-CoA acyltransferase: Pogu_1207, Pogu_2674.
Step 5: Tetradecanoyl-CoA => trans-Tetradec-2-enoyl-CoA. Tetradecanoyl-CoA + FAD <=> trans-Tetradec-2-enoyl-CoA + FADH2 (R03990, EC 1.3.8.7). Catalysed by acyl-CoA dehydrogenase: Pogu_2784.
Step 6: trans-Tetradec-2-enoyl-CoA <=> (S)-3-Hydroxytetradecanoyl-CoA. (S)-3-Hydroxytetradecanoyl-CoA <=> trans-Tetradec-2-enoyl-CoA + H2O (R04740, EC 4.2.1.17). Catalysed by enoyl-CoA hydratase: Pogu_1350.
Step 7: (S)-3-Hydroxytetradecanoyl-CoA <=> 3-Oxotetradecanoyl-CoA. Reaction R04739. No gene is listed for this step.
Step 8: 3-Oxotetradecanoyl-CoA <=> Lauroyl-CoA + Acetyl-CoA. Lauroyl-CoA + Acetyl-CoA <=> CoA + 3-Oxotetradecanoyl-CoA (R03858, EC 2.3.1.16). Catalysed by acetyl-CoA acyltransferase: Pogu_1207, Pogu_2674.
Step 9: Lauroyl-CoA => 2-trans-Dodecenoyl-CoA. Lauroyl-CoA + FAD <=> 2-trans-Dodecenoyl-CoA + FADH2 (R03857, EC 1.3.8.7). Catalysed by acyl-CoA dehydrogenase: Pogu_2784.
Step 10: 2-trans-Dodecenoyl-CoA <=> (S)-3-Hydroxydodecanoyl-CoA. (S)-3-Hydroxydodecanoyl-CoA <=> 2-trans-Dodecenoyl-CoA + H2O (R04170, EC 4.2.1.17). Catalysed by enoyl-CoA hydratase: Pogu_1350.
Step 11: (S)-3-Hydroxydodecanoyl-CoA <=> 3-Oxododecanoyl-CoA. Reaction R04741. No gene is listed for this step.
Step 12: 3-Oxododecanoyl-CoA <=> Decanoyl-CoA + Acetyl-CoA. Decanoyl-CoA + Acetyl-CoA <=> CoA + 3-Oxododecanoyl-CoA (R04742, EC 2.3.1.16). Catalysed by acetyl-CoA acyltransferase: Pogu_1207, Pogu_2674.
Step 13: Decanoyl-CoA => trans-Dec-2-enoyl-CoA. Decanoyl-CoA + FAD <=> trans-Dec-2-enoyl-CoA + FADH2 (R04754, EC 1.3.8.7). Catalysed by acyl-CoA dehydrogenase: Pogu_2784.
Step 14: trans-Dec-2-enoyl-CoA <=> (S)-Hydroxydecanoyl-CoA. (S)-Hydroxydecanoyl-CoA <=> trans-Dec-2-enoyl-CoA + H2O (R04744, EC 4.2.1.17). Catalysed by enoyl-CoA hydratase: Pogu_1350.
Step 15: (S)-Hydroxydecanoyl-CoA <=> 3-Oxodecanoyl-CoA. Reaction R04743. No gene is listed for this step.
Step 16: 3-Oxodecanoyl-CoA <=> Octanoyl-CoA + Acetyl-CoA. Octanoyl-CoA + Acetyl-CoA <=> CoA + 3-Oxodecanoyl-CoA (R03778, EC 2.3.1.16). Catalysed by acetyl-CoA acyltransferase: Pogu_1207, Pogu_2674.
Step 17: Octanoyl-CoA => trans-Oct-2-enoyl-CoA. Octanoyl-CoA + FAD <=> trans-Oct-2-enoyl-CoA + FADH2 (R03777, EC 1.3.8.7). Catalysed by acyl-CoA dehydrogenase: Pogu_2784.
Step 18: trans-Oct-2-enoyl-CoA <=> (S)-3-Hydroxyoctanoyl-CoA. (S)-3-Hydroxyoctanoyl-CoA <=> trans-Oct-2-enoyl-CoA + H2O (R04746, EC 4.2.1.17). Catalysed by enoyl-CoA hydratase: Pogu_1350.
Step 19: (S)-3-Hydroxyoctanoyl-CoA <=> 3-Oxooctanoyl-CoA. Reaction R04745. No gene is listed for this step.
Step 20: 3-Oxooctanoyl-CoA <=> Hexanoyl-CoA + Acetyl-CoA. Hexanoyl-CoA + Acetyl-CoA <=> CoA + 3-Oxooctanoyl-CoA (R04747, EC 2.3.1.16). Catalysed by acetyl-CoA acyltransferase: Pogu_1207, Pogu_2674.
Step 21: Hexanoyl-CoA => trans-Hex-2-enoyl-CoA. Hexanoyl-CoA + FAD <=> trans-Hex-2-enoyl-CoA + FADH2 (R04751, EC 1.3.8.7). Catalysed by acyl-CoA dehydrogenase: Pogu_2784.
Step 22: trans-Hex-2-enoyl-CoA <=> (S)-Hydroxyhexanoyl-CoA. (S)-Hydroxyhexanoyl-CoA <=> trans-Hex-2-enoyl-CoA + H2O (R04749, EC 4.2.1.17). Catalysed by enoyl-CoA hydratase: Pogu_1350.
Step 23: (S)-Hydroxyhexanoyl-CoA <=> 3-Oxohexanoyl-CoA. Reaction R04748. No gene is listed for this step.
Step 24: 3-Oxohexanoyl-CoA <=> Butanoyl-CoA + Acetyl-CoA. Acetyl-CoA + Butanoyl-CoA <=> CoA + 3-Oxohexanoyl-CoA (R01177, EC 2.3.1.16, 2.3.1.9). Catalysed by acetyl-CoA C-acetyltransferase: Pogu_1346, Pogu_1537, Pogu_1904, Pogu_1982, Pogu_1983, Pogu_1986, Pogu_2093, Pogu_2672; acetyl-CoA acyltransferase: Pogu_1207, Pogu_2674.
Step 25: Butanoyl-CoA => Crotonoyl-CoA. Butanoyl-CoA + FAD <=> FADH2 + Crotonoyl-CoA (R01175, EC 1.3.8.7). Catalysed by acyl-CoA dehydrogenase: Pogu_2784.
Step 26: Crotonoyl-CoA <=> (S)-3-Hydroxybutanoyl-CoA. (S)-3-Hydroxybutanoyl-CoA <=> Crotonoyl-CoA + H2O (R03026, EC 4.2.1.17). Catalysed by enoyl-CoA hydratase: Pogu_1350.
Step 27: (S)-3-Hydroxybutanoyl-CoA <=> Acetoacetyl-CoA. Reaction R01975. No gene is listed for this step.
Step 28: Acetoacetyl-CoA <=> Acetyl-CoA. 2 Acetyl-CoA <=> CoA + Acetoacetyl-CoA (R00238, EC 2.3.1.16, 2.3.1.9). Catalysed by acetyl-CoA C-acetyltransferase: Pogu_1346, Pogu_1537, Pogu_1904, Pogu_1982, Pogu_1983, Pogu_1986, Pogu_2093, Pogu_2672; acetyl-CoA acyltransferase: Pogu_1207, Pogu_2674.

## Further reactions
- Hexadecanoic acid <=> Palmitoyl-CoA. ATP + Hexadecanoic acid + CoA <=> AMP + Palmitoyl-CoA + Diphosphate (R01280, EC 6.2.1.3). Catalysed by long-chain-fatty-acid---CoA ligase: Pogu_1906, Pogu_1995.
- Primary alcohol <=> Aldehyde. Primary alcohol + NAD+ <=> Aldehyde + NADH + H+ (R00623, EC 1.1.1.1). Catalysed by alcohol dehydrogenase, propanol-preferring: Pogu_2006, Pogu_2670.
- Aldehyde <=> Fatty acid. Aldehyde + NAD+ + H2O <=> Fatty acid + NADH + H+ (R00631, EC 1.2.1.3). Catalysed by aldehyde dehydrogenase (NAD+): Pogu_1992.

## Modules complete in this genome
- beta-Oxidation, acyl-CoA synthesis (M00086)
